Organism: Oryza sativa Kitaake
Source: MapMan bin assignment (PLAZA 5.0)

Initiation complex (9):
OsKitaake02g062900, OsKitaake02g266300, OsKitaake03g019100, OsKitaake03g123900, OsKitaake04g209800, OsKitaake04g317400, OsKitaake11g042300, OsKitaake12g111000, OsKitaake12g117500

Nucleation complexes (12):
OsKitaake01g280400, OsKitaake01g344500, OsKitaake02g367400, OsKitaake03g116900, OsKitaake03g269700, OsKitaake05g056900, OsKitaake05g215800, OsKitaake05g221000, OsKitaake06g282400, OsKitaake07g236500, OsKitaake08g109800, OsKitaake12g199800

Phagophore expansion (34):
OsKitaake12g000200, OsKitaake04g267900, OsKitaake01g352500, OsKitaake02g387800, OsKitaake07g115600, OsKitaake06g073100, OsKitaake10g033500, OsKitaake04g024400, OsKitaake02g229800, OsKitaake02g013700, OsKitaake02g193300, OsKitaake04g303900, OsKitaake07g268300, OsKitaake07g158600, OsKitaake01g048300, OsKitaake01g461000, OsKitaake03g144200, OsKitaake04g313000, OsKitaake03g336300, OsKitaake08g059000, OsKitaake01g242200, OsKitaake03g203400, OsKitaake03g110800, OsKitaake10g191000, OsKitaake04g168900,
OsKitaake06g109200, OsKitaake12g140100, OsKitaake05g157400, OsKitaake04g184100, OsKitaake05g051200, OsKitaake08g238200, OsKitaake09g170900, OsKitaake01g070800, OsKitaake02g363500

MapMan bin: Protein homeostasis > autophagy
Identifier: 19.3
Parent bin: Protein homeostasis
Child terms with annotated genes: Protein homeostasis > autophagy > initiation complex (9); Protein homeostasis > autophagy > nucleation complexes (12); Protein homeostasis > autophagy > phagophore expansion (34)
